L-tryptophan degradation via kynurenine pathway in Ensifer oleiphilus

Class: Amino-acid degradation. Proteins placed by automatic annotation (unreviewed entries).

Sub-pathway: L-kynurenine from L-tryptophan
Step 1 of 2: tryptophan 2,3-dioxygenase (EC 1.13.11.11). Genes: kynA (HT585_23625, A0A7Y6QA26)
  L-tryptophan + O2 = N-formyl-L-kynurenine [RHEA:24536]
